LPS lipid A biosynthesis in Polynucleobacter victoriensis

Class: Bacterial outer membrane biogenesis. Proteins placed by automatic annotation (unreviewed entries).

Member: glucosamine-1-phosphate N-acetyltransferase (EC 2.3.1.157); UDP-N-acetylglucosamine diphosphorylase (EC 2.7.7.23). Genes: glmU (SAMN06295916_0989, A0A212TD35)
  alpha-D-glucosamine 1-phosphate + acetyl-CoA = N-acetyl-alpha-D-glucosamine 1-phosphate + CoA + H(+) [RHEA:13725]
  N-acetyl-alpha-D-glucosamine 1-phosphate + UTP + H(+) = UDP-N-acetyl-alpha-D-glucosamine + diphosphate [RHEA:13509]
Member: UDP-3-O-(3-hydroxymyristoyl)glucosamine N-acyltransferase (EC 2.3.1.191). Genes: lpxD (SAMN06295916_1278, A0A212TZQ5)
  a UDP-3-O-[(3R)-3-hydroxyacyl]-alpha-D-glucosamine + a (3R)-hydroxyacyl-[ACP] = a UDP-2-N,3-O-bis[(3R)-3-hydroxyacyl]-alpha-D-glucosamine + holo-[ACP] + H(+) [RHEA:53836]
Member: lipid-A-disaccharide synthase (EC 2.4.1.182). Genes: lpxB (SAMN06295916_1275, A0A212TZR3)
  a lipid X + a UDP-2-N,3-O-bis[(3R)-3-hydroxyacyl]-alpha-D-glucosamine = a lipid A disaccharide + UDP + H(+) [RHEA:67828]
